Organism: Glutamicibacter mishrai. Proteins placed by automatic annotation (unreviewed entries).

Sub-pathway: AMP from ADP
Step 1 of 1: adenylate kinase (EC 2.7.4.3). Genes: adk (D3791_02955, A0A6H0SJK5)
  AMP + ATP = 2 ADP [RHEA:12973]

Sub-pathway: AMP from adenine
Step 1 of 1: adenine phosphoribosyltransferase (EC 2.4.2.7). Genes: apt (D3791_13835, A0A6H0SKV7)
  AMP + diphosphate = 5-phospho-alpha-D-ribose 1-diphosphate + adenine [RHEA:16609]

Pathway: AMP biosynthesis via salvage pathway (purine metabolism) in Glutamicibacter mishrai.
